# Pyruvate metabolism - Methanocaldococcus jannaschii
KEGG pathway mja00620
Organism: Methanocaldococcus jannaschii (Prokaryotes > Archaea > Methanobacteriota > Methanocaldococcus)
Projected from a reference pathway through KEGG orthologs, so not all of it need apply to this organism.
Class: Metabolism > Carbohydrate metabolism

Reactions
* Pyruvate <=> Acetyl-CoA. 2 Reduced ferredoxin + Acetyl-CoA + CO2 + 2 H+ <=> 2 Oxidized ferredoxin + Pyruvate + CoA (R01196, EC 1.2.7.1, 1.2.7.11). Catalysed by pyruvate ferredoxin oxidoreductase alpha subunit: MJ_0267; pyruvate ferredoxin oxidoreductase beta subunit: MJ_0266; pyruvate ferredoxin oxidoreductase delta subunit: MJ_0268; pyruvate ferredoxin oxidoreductase gamma subunit: MJ_0269; 2-oxoglutarate/2-oxoacid ferredoxin oxidoreductase subunit alpha: MJ_0276; 2-oxoglutarate/2-oxoacid ferredoxin oxidoreductase subunit beta: MJ_0537.
* Enzyme N6-(dihydrolipoyl)lysine <=> Enzyme N6-(lipoyl)lysine. Enzyme N6-(dihydrolipoyl)lysine + NAD+ <=> Enzyme N6-(lipoyl)lysine + NADH + H+ (R07618, EC 1.8.1.4). Catalysed by dihydrolipoyl dehydrogenase: MJ_0636.
* Oxaloacetate <=> (S)-Malate. (S)-Malate + NAD+ <=> Oxaloacetate + NADH + H+ (R00342, EC 1.1.1.37). Catalysed by malate dehydrogenase: MJ_0490.
* Pyruvate <=> Phosphoenolpyruvate. ATP + Pyruvate + H2O <=> AMP + Phosphoenolpyruvate + Orthophosphate (R00199, EC 2.7.9.2). Catalysed by pyruvate, water dikinase: MJ_0542.
* Phosphoenolpyruvate => Pyruvate. ATP + Pyruvate <=> ADP + Phosphoenolpyruvate (R00200, EC 2.7.1.40). Catalysed by pyruvate kinase: MJ_0108.
* Acetate <=> Acetyl-CoA. ATP + Acetate + CoA <=> ADP + Acetyl-CoA + Orthophosphate (R00229, EC 6.2.1.13). Catalysed by acetate---CoA ligase (ADP-forming): MJ_0590.
* Acetyl-CoA => Acetoacetyl-CoA. 2 Acetyl-CoA <=> CoA + Acetoacetyl-CoA (R00238, EC 2.3.1.9). Catalysed by acetyl-CoA C-acetyltransferase: MJ_1549.
* Acetyl-CoA => (R)-2-Hydroxybutane-1,2,4-tricarboxylate. Acetyl-CoA + H2O + 2-Oxoglutarate <=> (R)-2-Hydroxybutane-1,2,4-tricarboxylate + CoA (R00271, EC 2.3.3.14). Catalysed by methanogen homocitrate synthase: MJ_0503.
* Pyruvate => Oxaloacetate. ATP + Pyruvate + HCO3- <=> ADP + Orthophosphate + Oxaloacetate (R00344, EC 6.4.1.1). Catalysed by pyruvate carboxylase subunit A: MJ_1229; pyruvate carboxylase subunit B: MJ_1231.
* Acetyl-CoA => alpha-Isopropylmalate. alpha-Isopropylmalate + CoA <=> Acetyl-CoA + 3-Methyl-2-oxobutanoic acid + H2O (R01213, EC 2.3.3.13). Catalysed by 2-isopropylmalate synthase: MJ_1195.
* Phosphoenolpyruvate => Pyruvate. Nucleoside triphosphate + Pyruvate <=> NDP + Phosphoenolpyruvate (R02320, EC 2.7.1.40). Catalysed by pyruvate kinase: MJ_0108.
* (S)-Malate <=> Fumarate. (S)-Malate <=> Fumarate + H2O (R01082, EC 4.2.1.2). Catalysed by fumarate hydratase subunit alpha: MJ_1294; fumarate hydratase subunit beta: MJ_0617.
* (S)-Lactaldehyde => (S)-Lactate. (S)-Lactaldehyde + NAD+ + H2O <=> (S)-Lactate + NADH + H+ (R01446, EC 1.2.1.22). Catalysed by lactaldehyde dehydrogenase: MJ_1411.

Compounds on the reference map, across all species
Pyruvate; Acetyl-CoA; Acetate; Oxaloacetate; Succinate; Formate; Thiamin diphosphate; Phosphoenolpyruvate; Malonyl-CoA; Acetaldehyde; Fumarate; (S)-Malate; (S)-Lactate; Acetyl phosphate; (R)-Lactate; Acetoacetyl-CoA; (S)-Lactaldehyde; Ethanol; Methylglyoxal; (R)-Lactaldehyde; (R)-2-Hydroxybutane-1,2,4-tricarboxylate; (R)-2-Ethylmalate; alpha-Isopropylmalate; Acetylenedicarboxylate; (R)-S-Lactoylglutathione; 2-Hydroxyethylenedicarboxylate; 2-(alpha-Hydroxyethyl)thiamine diphosphate; Acetyl adenylate; 2-Propylmalate; Enzyme N6-(lipoyl)lysine; Enzyme N6-(dihydrolipoyl)lysine; [Dihydrolipoyllysine-residue acetyltransferase] S-acetyldihydrolipoyllysine

Modules complete in this genome
* Pyruvate oxidation, pyruvate => acetyl-CoA (M00307)

Related pathways
* Glycolysis / Gluconeogenesis; Citrate cycle (TCA cycle); Alanine, aspartate and glutamate metabolism; Glycine, serine and threonine metabolism; Valine, leucine and isoleucine biosynthesis; Lysine biosynthesis; Glyoxylate and dicarboxylate metabolism; Propanoate metabolism; Butanoate metabolism; Nicotinate and nicotinamide metabolism
